# Solute transport > carrier-mediated transport > DMT superfamily > NST-TPT group

Organism: Sorghum bicolor
Source: MapMan bin assignment (PLAZA 5.0)

Solute transport > carrier-mediated transport > DMT superfamily > NST-TPT group > phosphometabolite transporter (TPT/PPT/GPT/XPT) (8):
- LOC8078074 (triose phosphate/phosphate translocator, chloroplastic)
- LOC8078480 (phosphoenolpyruvate/phosphate translocator 3, chloroplastic)
- LOC8058293 (triose phosphate/phosphate translocator, chloroplastic)
- LOC8055344 (phosphoenolpyruvate/phosphate translocator 2, chloroplastic)
- LOC8064660 (phosphoenolpyruvate/phosphate translocator 1, chloroplastic)
- LOC8085008 (glucose-6-phosphate/phosphate translocator 2, chloroplastic)
- LOC8072706 (phosphoenolpyruvate/phosphate translocator 3, chloroplastic)
- LOC8080141 (glucose-6-phosphate/phosphate translocator 2, chloroplastic)

Solute transport > carrier-mediated transport > DMT superfamily > NST-TPT group > nucleotide sugar transporter (UAfT) (5):
- LOC8070365 (probable sugar phosphate/phosphate translocator At2g25520)
- LOC8074086 (probable sugar phosphate/phosphate translocator At3g14410)
- LOC110430334 (probable sugar phosphate/phosphate translocator At2g25520)
- LOC8063412 (probable sugar phosphate/phosphate translocator At1g48230)
- LOC110434197 (probable sugar phosphate/phosphate translocator At2g25520)

Solute transport > carrier-mediated transport > DMT superfamily > NST-TPT group > nucleotide sugar transporter (UUAT) (3):
- LOC8084883 (probable sugar phosphate/phosphate translocator At3g11320)
- LOC8071246 (probable sugar phosphate/phosphate translocator At3g11320)
- LOC8054477 (probable sugar phosphate/phosphate translocator At3g11320)

Solute transport > carrier-mediated transport > DMT superfamily > NST-TPT group > phosphometabolite transporter (KVAG) (2):
LOC8076524 LOC8064332

Solute transport > carrier-mediated transport > DMT superfamily > NST-TPT group > nucleotide sugar transporter (URGT/UXT) (9):
- LOC8058356 (UDP-rhamnose/UDP-galactose transporter 2)
- LOC110432997 (UDP-rhamnose/UDP-galactose transporter 6-like)
- LOC8080933 (UDP-xylose transporter 3)
- LOC8083057 (UDP-rhamnose/UDP-galactose transporter 4)
- LOC110434035 (UDP-xylose transporter 3-like)
- LOC110434404 (UDP-xylose transporter 1-like)
- LOC8071435 (UDP-rhamnose/UDP-galactose transporter 4)
- LOC8075937 (UDP-xylose transporter 1)
- LOC8067408 (UDP-xylose transporter 1)

Solute transport > carrier-mediated transport > DMT superfamily > NST-TPT group > nucleotide sugar transporter (GONST1/2/3/4) (5):
- LOC8065469 (GDP-fucose transporter 1)
- LOC8068520 (GDP-mannose transporter GONST1)
- LOC8080218 (GDP-mannose transporter GONST1)
- LOC8060587 (GDP-fucose transporter 1)
- LOC110431617 (GDP-mannose transporter GONST3)

Solute transport > carrier-mediated transport > DMT superfamily > NST-TPT group > nucleotide sugar transporter (UTR1/5) (3):
- LOC8068697 (UDP-galactose/UDP-glucose transporter 5)
- LOC8079335 (UDP-galactose/UDP-glucose transporter 3)
- LOC8077985 (UDP-galactose/UDP-glucose transporter 2)

Solute transport > carrier-mediated transport > DMT superfamily > NST-TPT group > nucleotide sugar transporter (UTR6) (3):
LOC110434626, LOC110434040, LOC8073705

Solute transport > carrier-mediated transport > DMT superfamily > NST-TPT group > nucleotide sugar transporter (CSTLP) (4):
- LOC110431299 (CMP-sialic acid transporter 1)
- LOC110437005 (CMP-sialic acid transporter 2-like)
- LOC8056377 (CMP-sialic acid transporter 2)
- LOC8080531 (CMP-sialic acid transporter 1)

Solute transport > carrier-mediated transport > DMT superfamily > NST-TPT group > nucleotide sugar transporter (UTR7) (2):
- LOC8072459 (nucleotide-sugar uncharacterized transporter 3)
- LOC8077286 (UDP-galactose/UDP-glucose transporter 7)

Solute transport > carrier-mediated transport > DMT superfamily > NST-TPT group > nucleotide sugar transporter (ROCK) (1):
- LOC8068936 (CMP-sialic acid transporter 5)

Identifier: 24.2.1.1
Parent bin: Solute transport > carrier-mediated transport > DMT superfamily
Child terms with annotated genes: Solute transport > carrier-mediated transport > DMT superfamily > NST-TPT group > phosphometabolite transporter (TPT/PPT/GPT/XPT) (8); Solute transport > carrier-mediated transport > DMT superfamily > NST-TPT group > nucleotide sugar transporter (UAfT) (5); Solute transport > carrier-mediated transport > DMT superfamily > NST-TPT group > nucleotide sugar transporter (UUAT) (3); Solute transport > carrier-mediated transport > DMT superfamily > NST-TPT group > phosphometabolite transporter (KVAG) (2); Solute transport > carrier-mediated transport > DMT superfamily > NST-TPT group > nucleotide sugar transporter (URGT/UXT) (9); Solute transport > carrier-mediated transport > DMT superfamily > NST-TPT group > nucleotide sugar transporter (GONST1/2/3/4) (5); Solute transport > carrier-mediated transport > DMT superfamily > NST-TPT group > nucleotide sugar transporter (UTR1/5) (3); Solute transport > carrier-mediated transport > DMT superfamily > NST-TPT group > nucleotide sugar transporter (UTR6) (3); Solute transport > carrier-mediated transport > DMT superfamily > NST-TPT group > nucleotide sugar transporter (CSTLP) (4); Solute transport > carrier-mediated transport > DMT superfamily > NST-TPT group > nucleotide sugar transporter (UTR7) (2); Solute transport > carrier-mediated transport > DMT superfamily > NST-TPT group > nucleotide sugar transporter (ROCK) (1)
